AGORA2 Ruminococcus bromii ERR1022486: Exchange/demand reaction
Organism: Ruminococcus bromii ERR1022486
101 reactions and 107 genes.

reaction | equation | compartment | EC | gene rule | PMID
DM_atp_c_: Demand for ATP, Cytosolic | ATP + Water → ADP + proton + hydrogenphosphate | cytosol | - | - | -
dreplication: DNA replication | → DNA replication | cytosol | - | unknown gene and ERR1022486.contigs.RAST.CDS.2219 and ERR1022486.contigs.RAST.CDS.1004 and unknown gene and (ERR1022486.contigs.RAST.CDS.1458 or ERR1022486.contigs.RAST.CDS.1182) and ERR1022486.contigs.RAST.CDS.1180 and ERR1022486.contigs.RAST.CDS.1459 and ERR1022486.contigs.RAST.CDS.334 and ERR1022486.contigs.RAST.CDS.1188 and unknown gene and ERR1022486.contigs.RAST.CDS.1189 and ERR1022486.contigs.RAST.CDS.858 and unknown gene and ERR1022486.contigs.RAST.CDS.2214 and ERR1022486.contigs.RAST.CDS.1352 and unknown gene and ERR1022486.contigs.RAST.CDS.1867 and unknown gene and ERR1022486.contigs.RAST.CDS.1399 and (ERR1022486.contigs.RAST.CDS.2092 or ERR1022486.contigs.RAST.CDS.1844 or ERR1022486.contigs.RAST.CDS.1902) and ERR1022486.contigs.RAST.CDS.483 and ERR1022486.contigs.RAST.CDS.482 and ERR1022486.contigs.RAST.CDS.995 | -
pbiosynthesis: Protein biosynthesis | → Protein biosynthesis | cytosol | - | ERR1022486.contigs.RAST.CDS.1212 and ERR1022486.contigs.RAST.CDS.2223 and ERR1022486.contigs.RAST.CDS.698 and ERR1022486.contigs.RAST.CDS.701 and (ERR1022486.contigs.RAST.CDS.1709 or ERR1022486.contigs.RAST.CDS.1042) and ERR1022486.contigs.RAST.CDS.713 and ERR1022486.contigs.RAST.CDS.1190 and ERR1022486.contigs.RAST.CDS.692 and ERR1022486.contigs.RAST.CDS.1380 and ERR1022486.contigs.RAST.CDS.1362 and ERR1022486.contigs.RAST.CDS.684 and ERR1022486.contigs.RAST.CDS.2190 and ERR1022486.contigs.RAST.CDS.1148 and unknown gene and ERR1022486.contigs.RAST.CDS.699 and ERR1022486.contigs.RAST.CDS.1201 and ERR1022486.contigs.RAST.CDS.685 and ERR1022486.contigs.RAST.CDS.1546 and ERR1022486.contigs.RAST.CDS.2207 and ERR1022486.contigs.RAST.CDS.694 and ERR1022486.contigs.RAST.CDS.617 and ERR1022486.contigs.RAST.CDS.628 and ERR1022486.contigs.RAST.CDS.666 and ERR1022486.contigs.RAST.CDS.616 and ERR1022486.contigs.RAST.CDS.712 and ERR1022486.contigs.RAST.CDS.704 and ERR1022486.contigs.RAST.CDS.630 and ERR1022486.contigs.RAST.CDS.703 and ERR1022486.contigs.RAST.CDS.1168 and ERR1022486.contigs.RAST.CDS.696 and ERR1022486.contigs.RAST.CDS.2222 and unknown gene and ERR1022486.contigs.RAST.CDS.2227 and ERR1022486.contigs.RAST.CDS.235 and ERR1022486.contigs.RAST.CDS.615 and ERR1022486.contigs.RAST.CDS.930 and ERR1022486.contigs.RAST.CDS.1353 and ERR1022486.contigs.RAST.CDS.710 and ERR1022486.contigs.RAST.CDS.2187 and ERR1022486.contigs.RAST.CDS.284 and ERR1022486.contigs.RAST.CDS.693 and ERR1022486.contigs.RAST.CDS.301 and (ERR1022486.contigs.RAST.CDS.627 or ERR1022486.contigs.RAST.CDS.1167) and ERR1022486.contigs.RAST.CDS.691 and ERR1022486.contigs.RAST.CDS.1397 and ERR1022486.contigs.RAST.CDS.711 and ERR1022486.contigs.RAST.CDS.1382 and (ERR1022486.contigs.RAST.CDS.1618 or ERR1022486.contigs.RAST.CDS.1668) and ERR1022486.contigs.RAST.CDS.700 and ERR1022486.contigs.RAST.CDS.835 and ERR1022486.contigs.RAST.CDS.688 and ERR1022486.contigs.RAST.CDS.607 and ERR1022486.contigs.RAST.CDS.715 and ERR1022486.contigs.RAST.CDS.690 and ERR1022486.contigs.RAST.CDS.1213 and ERR1022486.contigs.RAST.CDS.697 and ERR1022486.contigs.RAST.CDS.2206 and ERR1022486.contigs.RAST.CDS.695 and ERR1022486.contigs.RAST.CDS.757 and ERR1022486.contigs.RAST.CDS.629 and ERR1022486.contigs.RAST.CDS.411 and unknown gene and ERR1022486.contigs.RAST.CDS.485 and ERR1022486.contigs.RAST.CDS.837 and ERR1022486.contigs.RAST.CDS.702 and ERR1022486.contigs.RAST.CDS.1351 and ERR1022486.contigs.RAST.CDS.345 and unknown gene and ERR1022486.contigs.RAST.CDS.207 and ERR1022486.contigs.RAST.CDS.1395 and ERR1022486.contigs.RAST.CDS.689 and ERR1022486.contigs.RAST.CDS.667 and ERR1022486.contigs.RAST.CDS.687 and ERR1022486.contigs.RAST.CDS.1361 and ERR1022486.contigs.RAST.CDS.860 and ERR1022486.contigs.RAST.CDS.611 and ERR1022486.contigs.RAST.CDS.686 | -
rtranscription: RNA transcription | → RNA transcription | cytosol | - | ERR1022486.contigs.RAST.CDS.1092 and ERR1022486.contigs.RAST.CDS.1191 and ERR1022486.contigs.RAST.CDS.2066 and unknown genes and ERR1022486.contigs.RAST.CDS.1567 and ERR1022486.contigs.RAST.CDS.1568 and ERR1022486.contigs.RAST.CDS.1400 and ERR1022486.contigs.RAST.CDS.1825 and ERR1022486.contigs.RAST.CDS.422 and ERR1022486.contigs.RAST.CDS.714 and ERR1022486.contigs.RAST.CDS.225 and ERR1022486.contigs.RAST.CDS.2216 | -
Boundary reactions, cytosol, leaves the system: 4-Hydroxy-benzyl alcohol; 5-deoxyribose; 5-Methylthio-D-ribose; Biotin; KDO(2)-lipid IV(A) with laurate; teichuronic acid (GlcA + GalNac, 45 repeating unit).
Boundary reactions, cytosol, both ways: 4,5-dihydroxy-2,3-pentanedione; Produced biomass; Peptidoglycan polymer (n-1 subunits); Reduced glutathione.
Boundary reactions, extracellular space, both ways: meso-2,6-Diaminoheptanedioate; 2-methylbutyrate; 4-Aminobenzoate; Acetate; Acetaldehyde; N-acetyl-D-glucosamine; Adenine; Adenosylcobalamin; Amylopectin, 900 repeat units; amylose (n=300 repeat units, alpha-1,4-glc); L-arabinose; Arbutin; Biotin; calcium(2+); Cob(I)alamin; Cadmium; Chloride; Carbon dioxide; Co2+; chromate; Cu2+; L-cysteine; Dextrin; Ethanol; Fe2+; Fe3+; Folate; Formate; D-Fructose; Fumarate; galactitol; D-Glucosamine; glycolaldehyde; D-glucose; L-glutamate; Glycine; Oxidized glutathione; proton; Hydrogen; Water; Hydrogen sulfide; Bicarbonate; Hg2+; Hypoxanthine; potassium; L-lactate; Maltose; Maltohexaose; maltotriose; D-Mannose; Melibiose; L-methionine; magnesium; Mn2+; D-Mannitol; Menaquinone 7; Sodium; Ammonium; O2; Lead; Protoheme; hydrogenphosphate; (R)-Pantothenate; L-proline; Putrescine; pullulan (n=1200 repeat units, alpha-1,4 and alph-1,6 bounds); Pyridoxamine; Pyridoxal; Pyridoxine; Pyruvate; Riboflavin; Salicin; D-glucitol; L-serine; Siroheme; sulfate; Spermidine; Resistant starch; starch, structure 1 (1,6-{7[1,4-Glc], 4[1,4-Glc]}); starch, structure 2 (1,6-{2[1,4-Glc], [1,4-Glc]}); Succinate; Sucrose; Thiamin; Trehalose; thiosulfate(2-); uracil; Zinc.